Biotin metabolism in Synergistetes bacterium SGP1
Subsystem of Path2Models BMID000000142730, a genome-scale metabolic model of Synergistetes bacterium SGP1. It holds 6 reactions and 4 genes.
The model assigns no subsystems; reactions are grouped by the KEGG pathway of their KEGG reaction, so a group may be only a fragment of its pathway. Arrows are two-way because the pipeline did not curate directions.

1. Biotinyl-5'-AMP:apo-[carboxylase] ligase (AMP-forming) (MNXR48741_i), EC 6.3.4.10, 6.3.4.11, 6.3.4.15, 6.3.4.9
   H(+) + AMP + Holo-[carboxylase] <-> biotinyl-5'-AMP + Apo-[carboxylase]  (intracellular)
   Genes: SY1_23560

2. biotin:CoA ligase (AMP-forming) (MNXR934_i), EC 6.2.1.11, 6.3.4.10, 6.3.4.11, 6.3.4.15, 6.3.4.9
   H(+) + ATP + biotin <-> diphosphate(3-) + biotinyl-5'-AMP  (intracellular)
   Genes: SY1_23560

3. 3-hydroxyglutaryl-[acp]-methyl-ester:NADP+ oxidoreductase (MNXR61368_i), EC 1.1.1.100
   H(+) + NADPH + 3-Ketoglutaryl-[acp] methyl ester <-> NADP(+) + 3-Hydroxyglutaryl-[acp] methyl ester  (intracellular)
   Genes: SY1_06100 or SY1_06750

4. 3-hydroxypimeloyl-[acp]-methyl-ester:NADP+ oxidoreductase (MNXR61372_i), EC 1.1.1.100
   H(+) + NADPH + 3-Ketopimeloyl-[acp] methyl ester <-> NADP(+) + 3-Hydroxypimeloyl-[acp] methyl ester  (intracellular)
   Genes: SY1_06100 or SY1_06750

5. glutaryl-[acp]-methyl-ester:malonyl-[acyl-carrier protein] C-acyltransferase (decarboxylating) (MNXR61371_i), EC 2.3.1.179, 2.3.1.41
   CO(2) + holo-[acyl-carrier protein] + 3-Ketopimeloyl-[acp] methyl ester <-> carboxyacetyl-[acyl-carrier protein] + Glutaryl-[acp] methyl ester  (intracellular)
   Genes: SY1_06730

6. malonyl-[acyl-carrier protein]-methyl-ester:malonyl-[acyl-carrier protein] C-acyltransferase (MNXR61367_i), EC 2.3.1.179, 2.3.1.41
   CO(2) + holo-[acyl-carrier protein] + 3-Ketoglutaryl-[acp] methyl ester <-> carboxyacetyl-[acyl-carrier protein] + Malonyl-[acp] methyl ester  (intracellular)
   Genes: SY1_06730

Genes: SY1_23560, SY1_06100, SY1_06750, SY1_06730